MapMan bin: Protein translocation > nucleus > nucleocytoplasmic transport > nuclear pore complex (NPC) > central subcomplex > nucleoporin (NUP35)
Species: Digitaria exilis
Database: MapMan bin assignment (PLAZA 5.0)
Identifier: 23.5.1.1.6.5
Parent bin: Protein translocation > nucleus > nucleocytoplasmic transport > nuclear pore complex (NPC) > central subcomplex

Genes assigned to this bin (3):
- Dexi5A01G0002840
- Dexi5B01G0002890
- Dexi3B01G0019120
